Clusters of the STRING functional association network
Organism: Leptospira interrogans serovar Lai str. 56601

Mixed, incl. F5/8 type C domain, and Lipoteichoic acid synthase-like: aarF-2, feoA, feoB, LA_2580, spsE-3, nlpD-6
Mixed, incl. Alginate O-acetyltransferase AlgI, and Lon protease: cutA, LB_198, LB_199, lonB, LB_203, MtfA, LB_205, LB_207, dltB-8, LB_209, dltB-9, LB_211, mazG-2
NTP pyrophosphohydrolase MazG, putative catalytic core, and Alginate O-acetyltransferase AlgI: dltB-8, LB_209, dltB-9, LB_211, mazG-2
Mostly uncharacterized, incl. Polyphosphate kinase activity, and DNA alkylation repair enzyme: LA_0427, LA_0428, LA_0429, LA_0540, LA_0541, LA_0598, LA_1114, LA_1230, LA_2298, LA_2299, LA_2722, LA_2723, LA_2724, ppx, LA_2767, LA_2905, LA_2907, LA_2908, LA_2909, LA_3444, LA_3446, LA_3453, LA_3458, ppk, glcD, LA_3462, LA_3463, LA_3537, LA_3538, LA_3539, LA_3982, LA_3994, LA_4108, LA_4109, LA_4110, LA_4224, LB_321, LB_325
Mostly uncharacterized, incl. DNA alkylation repair enzyme, and UDP-N-acetylglucosamine biosynthetic process: LA_0540, LA_0541, LA_0598, LA_1114, LA_1230, LA_2298, LA_2299, LA_2722, LA_2723, LA_2724, LA_2767, LA_2905, LA_2907, LA_2908, LA_2909, LA_3444, LA_3446, LA_3537, LA_3538, LA_3539, LA_4224, LB_321, LB_325
Mostly uncharacterized, incl. Oxidoreductase activity, acting on the CH-NH group of donors, NAD or NADP as acceptor, and Protein PafC: LA_0598, LA_1114, LA_1230, LA_2722, LA_2723, LA_2724, LA_2767, LA_2905, LA_2907, LA_2908, LA_2909, LA_3537, LA_3538, LA_3539, LA_4224, LB_321, LB_325
Mostly uncharacterized, incl. Protein PafC, and Dihydrofolate reductase activity: LA_0598, LA_1230, LA_2767, LA_2907, LA_2908, LA_2909, LA_3537, LA_3538, LA_3539, LB_321, LB_325
Mixed, incl. Protein PafC, and Bacterial transcription activator, effector binding: LA_0598, LA_1230, LA_2767, LA_2907, LA_2908, LA_2909
Mixed, incl. Secondary metabolic process, and Rieske [2Fe-2S] iron-sulphur domain: LA_1114, LA_2722, LA_2723, LA_2724, LA_2905, LA_4224
Mixed, incl. Polyphosphate kinase activity, and FAD-linked oxidase, C-terminal: LA_0427, LA_0428, LA_0429, ppx, LA_3453, LA_3458, ppk, glcD, LA_3462, LA_3463, LA_3994
Mixed, incl. Polyphosphate kinase activity, and Radical SAM, alpha/beta horseshoe: LA_0427, LA_0428, LA_0429, ppx, ppk, LA_3994
Mixed, incl. Peptidase S26, and N-acetyltransferase activity: LA_0517, LA_0518, LA_1382, LA_1383, LA_1712, LA_2783a, LA_2786, LA_2787, lepB, LA_2789, LA_2790, corA, LA_2801, LA_3314, rimL, LA_3316, LA_3497, LA_3498, LA_3557, LA_3753, LA_3754, LA_3877, LA_3879, LA_3990, LA_3991, pstS
Mixed, incl. Peptidase S26, and Phosphate ion transport: LA_1712, LA_2783a, LA_2786, LA_2787, lepB, LA_2789, LA_2790, corA, LA_3498, LA_3754, LA_3877, LA_3879, pstS
Mostly uncharacterized, incl. HD-GYP domain, and FlhB HrpN YscU SpaS Family: LA_2380, LA_2381, LA_2383, LA_2384, LA_2385, rnhB, rplS, trmD, rimM, LA_2390, rpsP
Peptidase S26, and Phosphate ion transport: LA_1712, lepB, LA_3498, LA_3754, pstS
Mixed, incl. DNA-binding HTH domain, TetR-type, conserved site, and HpcH/HpaI aldolase/citrate lyase family: LA_2783a, LA_2786, LA_2787, LA_2789, LA_2790
Mixed, incl. Acetyltransferase (GNAT) family, and Steroid hydroxylase activity: LA_3314, rimL, LA_3316, LA_3557, LA_3990, LA_3991
Mixed, incl. tRNA (guanine) methyltransferase activity, and K homology domain superfamily, prokaryotic type: rplS, trmD, rimM, LA_2390, rpsP
Mostly uncharacterized, incl. KR domain, and Blockage of phagosome acidification: LA_0599, LA_1523, LA_1524, LA_1526, LA_1528a, LA_2191, LA_2192, slpA, LA_2195, erg3-2, dltE-2, LA_2624, acrR, acrB-2, LA_4179, LA_4180, LB_034, wzb, ndh, LB_037, LB_039, LB_040, LB_041, LB_042, LB_043, LB_044
Mixed, incl. KR domain, and Blockage of phagosome acidification: LA_0599, LA_1526, acrR, acrB-2, LB_034, wzb, ndh, LB_037, LB_039, LB_040, LB_041, LB_042, LB_043, LB_044
Mixed, incl. Blockage of phagosome acidification, and Pyridine nucleotide-disulphide oxidoreductase: LA_0599, LA_1526, acrR, acrB-2, LB_034, wzb, ndh, LB_037
Mixed, incl. Protein of unknown function DUF1574, and Activator of Hsp90 ATPase homolog 1-like protein: LB_039, LB_040, LB_041, LB_042, LB_043, LB_044
Mixed, incl. Fatty acid hydroxylase, and Aminotransferase, class I/classII: erg3-2, dltE-2, LA_2624, LA_4179, LA_4180
Mostly uncharacterized, incl. PmbA/TldA metallopeptidase domain 1, and [protein-PII] uridylyltransferase activity: LA_1039, LA_1040, LA_1922, LA_1932, LA_1951a, LA_1954, LA_1955, LA_1956, LA_1957, guaA, LA_1961, LA_1962, LA_2182, LA_2183, tldD, tldD-2, LA_2186, pbpC, LA_2188, LA_2189, LA_3165, LA_3166, LA_3167, LA_3168, LA_3910, LA_3911, LA_3912, LA_3916, LA_3917, glnD, LA_4130, LB_287, LB_288, LB_289
Mostly uncharacterized, incl. PmbA/TldA metallopeptidase domain 1, and AB hydrolase 4 family: LA_1951a, LA_1954, LA_1955, LA_1956, LA_1957, guaA, LA_1961, LA_1962, LA_2182, LA_2183, tldD, tldD-2, LA_2186, pbpC, LA_2188, LA_2189, LA_3910, LA_3911, LA_3912, LB_287, LB_288, LB_289
Mostly uncharacterized, incl. PmbA/TldA metallopeptidase domain 1, and AB hydrolase 4 family: LA_1951a, LA_1954, LA_1955, LA_1956, LA_1957, guaA, LA_1961, LA_1962, LA_2182, LA_2183, tldD, tldD-2, LA_2186, pbpC, LA_2188, LA_2189
Mixed, incl. PmbA/TldA metallopeptidase domain 1, and Enzyme inhibitor activity: LA_2182, LA_2183, tldD, tldD-2, LA_2186, pbpC, LA_2188, LA_2189
Mixed, incl. AB hydrolase 4 family, and Reproduction: LA_1951a, LA_1954, LA_1955, LA_1956, LA_1957
Mixed, incl. Thioesterase-like superfamily, and Armadillo-like helical: LA_3910, LA_3911, LA_3912, LB_287, LB_288, LB_289
Mixed, incl. [protein-PII] uridylyltransferase activity, and MORN repeat: LA_1039, LA_1040, LA_1922, LA_1932, LA_3165, LA_3166, LA_3167, LA_3168, LA_3916, LA_3917, glnD, LA_4130
Mixed, incl. [protein-PII] uridylyltransferase activity, and Nitrogen fixation: LA_1039, LA_1040, LA_1922, LA_1932, glnD, LA_4130
Mixed, incl. Serine aminopeptidase, S33, and Protein of unknown function DUF3015: LA_0353, LA_0535, LA_0536, LA_1538, LA_1539, LA_1541, LA_1542, LA_1700, LA_1701, LA_1702, LA_1892, LA_1894, LA_2172, LA_2860, LA_3485, LA_3486, LA_3769, LA_3770, LA_4176, LA_4177, LA_4178
Mixed, incl. Protein of unknown function DUF3015, and Protein of unknown function DUF2804: LA_0353, LA_0535, LA_0536, LA_1538, LA_1539, LA_1541, LA_1542, LA_1892, LA_1894, LA_2860, LA_4176, LA_4177, LA_4178
Protein of unknown function DUF3015, and Serine aminopeptidase, S33: LA_0353, LA_1538, LA_1539, LA_1541, LA_1542
Mixed, incl. Serine aminopeptidase, S33, and Glycosyltransferase subfamily 4-like, N-terminal domain: LA_1702, LA_2172, LA_3485, LA_3486, LA_3769, LA_3770
Mostly uncharacterized, incl. rRNA methyltransferase activity, and DedA family: LA_0495, LA_0989, dgt, LA_2275, mcrA-2, LA_2277, LA_2683, LA_2684, LA_2685, LA_2686, pepP, rfaF, LA_2691, LA_2692, LA_2697, LA_2881, LA_2882, LA_2883, LA_3039, LA_3101, LA_3851, LA_3853, LB_085, LB_087, LB_088
Mostly uncharacterized, incl. rRNA methyltransferase activity, and AB hydrolase 4 family: LA_0495, LA_0989, LA_2683, LA_2684, LA_2685, LA_2686, pepP, rfaF, LA_2691, LA_2692, LA_2697, LA_2881, LA_2882, LA_2883, LA_3039, LA_3101, LA_3851, LA_3853
Mixed, incl. N-6 DNA Methylase, and Glycosyl transferase, family 9: pepP, rfaF, LA_2691, LA_2692, LA_2697, LA_3101
Mixed, incl. AB hydrolase 4 family, and Bacterial SH3 domain homologues: LA_0495, LA_0989, LA_3039, LA_3851, LA_3853
Mixed, incl. DedA family, and HNH nuclease: dgt, LA_2275, mcrA-2, LA_2277, LB_085, LB_087, LB_088
